A KEGG organism pathway
Organism: Escherichia marmotae (Prokaryotes > Bacteria > Enterobacteria > Escherichia)
The steps and any description are KEGG's general ones. This genome's genes are matched to them by orthology.

[Reaction sequence 1]
Step 1: Pyruvate + Thiamin diphosphate => 2-(alpha-Hydroxyethyl)thiamine diphosphate. Pyruvate + Thiamin diphosphate <=> 2-(alpha-Hydroxyethyl)thiamine diphosphate + CO2 (R00014, EC 1.2.4.1). Catalysed by pyruvate dehydrogenase E1 component: aceE (C1192_12405).
Step 2: 2-(alpha-Hydroxyethyl)thiamine diphosphate + Enzyme N6-(lipoyl)lysine <=> [Dihydrolipoyllysine-residue acetyltransferase] S-acetyldihydrolipoyllysine + Thiamin diphosphate (R03270, EC 1.2.4.1). Catalysed by pyruvate dehydrogenase E1 component: aceE.
Step 3: [Dihydrolipoyllysine-residue acetyltransferase] S-acetyldihydrolipoyllysine <=> Acetyl-CoA + Enzyme N6-(dihydrolipoyl)lysine. Acetyl-CoA + Enzyme N6-(dihydrolipoyl)lysine <=> CoA + [Dihydrolipoyllysine-residue acetyltransferase] S-acetyldihydrolipoyllysine (R02569, EC 2.3.1.12). Catalysed by pyruvate dehydrogenase E2 component (dihydrolipoyllysine-residue acetyltransferase): aceF (C1192_12400).
- Alternative to steps 1-3: Pyruvate => Acetyl-CoA. Pyruvate + CoA + NAD+ <=> Acetyl-CoA + CO2 + NADH + H+ (R00209, EC 1.2.1.104). Catalysed by pyruvate dehydrogenase E1 component: aceE; dihydrolipoyl dehydrogenase: lpdA (C1192_12395); pyruvate dehydrogenase E2 component (dihydrolipoyllysine-residue acetyltransferase): aceF. Alternatively: 2 Reduced ferredoxin + Acetyl-CoA + CO2 + 2 H+ <=> 2 Oxidized ferredoxin + Pyruvate + CoA (R01196, EC 1.2.7.1). Catalysed by pyruvate-ferredoxin/flavodoxin oxidoreductase: nifJ (C1192_05390). Alternatively: Pyruvate + CoA + Oxidized flavodoxin <=> Acetyl-CoA + CO2 + Reduced flavodoxin (R10866, EC 1.2.8.1). Catalysed by pyruvate-ferredoxin/flavodoxin oxidoreductase: nifJ.
Step 4: Enzyme N6-(dihydrolipoyl)lysine <=> Enzyme N6-(lipoyl)lysine. Enzyme N6-(dihydrolipoyl)lysine + NAD+ <=> Enzyme N6-(lipoyl)lysine + NADH + H+ (R07618, EC 1.8.1.4). Catalysed by dihydrolipoyl dehydrogenase: lpdA.

[Reaction sequence 2]
Step 1: Acetyl-CoA <=> Acetyl phosphate. Acetyl-CoA + Orthophosphate <=> CoA + Acetyl phosphate (R00230, EC 2.3.1.8). Catalysed by phosphotransacetylase: pta (C1192_23190); phosphate acetyltransferase: C1192_00410.
Step 2: Acetyl phosphate <=> Acetate. ATP + Acetate <=> ADP + Acetyl phosphate (R00315, EC 2.7.2.1). Catalysed by acetate kinase: C1192_00415.

[Further reactions]
- (S)-Malate <=> Pyruvate + CO2. (S)-Malate + NADP+ <=> Pyruvate + CO2 + NADPH + H+ (R00216, EC 1.1.1.40). Catalysed by malate dehydrogenase (oxaloacetate-decarboxylating)(NADP+): C1192_23165.
- Oxaloacetate <=> (S)-Malate. (S)-Malate + NAD+ <=> Oxaloacetate + NADH + H+ (R00342, EC 1.1.1.37). Catalysed by malate dehydrogenase: C1192_14070.
- Phosphoenolpyruvate => Pyruvate. ATP + Pyruvate <=> ADP + Phosphoenolpyruvate (R00200, EC 2.7.1.40). Catalysed by pyruvate kinase: pyk (C1192_06355), C1192_03875.
- Acetyl phosphate => Acetate. Acetyl phosphate + H2O <=> Acetate + Orthophosphate (R00317, EC 3.6.1.7). Catalysed by acylphosphatase: C1192_07390.
- Acetyl-CoA + Formate <=> Pyruvate. Acetyl-CoA + Formate <=> CoA + Pyruvate (R00212, EC 2.3.1.54). Catalysed by formate C-acetyltransferase: pflB (C1192_19940), pflB (C1192_07700).
- Acetate <=> Acetyl adenylate. ATP + Acetate <=> Diphosphate + Acetyl adenylate (R00316, EC 6.2.1.1). Catalysed by acetyl-CoA synthetase: acs (C1192_18695).
- Acetyl adenylate <=> Acetyl-CoA. Acetyl adenylate + CoA <=> AMP + Acetyl-CoA (R00236, EC 6.2.1.1). Catalysed by acetyl-CoA synthetase: acs.
- (S)-Malate <=> Pyruvate. (S)-Malate + NAD+ <=> Pyruvate + CO2 + NADH + H+ (R00214, EC 1.1.1.38). Catalysed by malate dehydrogenase (oxaloacetate-decarboxylating): C1192_04775.
- Pyruvate => Acetate. Pyruvate + Ubiquinone + H2O <=> Acetate + Ubiquinol + CO2 (R03145, EC 1.2.5.1). Catalysed by pyruvate dehydrogenase (quinone): C1192_07935.
- Acetyl-CoA => Malonyl-CoA. ATP + Acetyl-CoA + HCO3- <=> ADP + Orthophosphate + Malonyl-CoA (R00742, EC 6.4.1.2). Catalysed by acetyl-CoA carboxylase, biotin carboxylase subunit: accC (C1192_14185); acetyl-CoA carboxylase carboxyl transferase subunit alpha: C1192_12000; acetyl-CoA carboxylase carboxyl transferase subunit beta: C1192_00285; acetyl-CoA carboxylase biotin carboxyl carrier protein: C1192_14180.
- Acetyl-CoA <=> Acetate. Acetyl-CoA + Propanoate <=> Acetate + Propanoyl-CoA (R00928, EC 2.8.3.1). Catalysed by propionate CoA-transferase: C1192_18950, C1192_18595.
- Pyruvate <=> (R)-Lactate. (R)-Lactate + Quinone <=> Pyruvate + Hydroquinone (R11591, EC 1.1.5.12). Catalysed by D-lactate dehydrogenase (quinone): C1192_01290.
- (R)-Lactate <=> Pyruvate. (R)-Lactate + NAD+ <=> Pyruvate + NADH + H+ (R00704, EC 1.1.1.28). Catalysed by D-lactate dehydrogenase (quinone): C1192_01290; D-lactate dehydrogenase: C1192_05375.
- Phosphoenolpyruvate => Pyruvate. Nucleoside triphosphate + Pyruvate <=> NDP + Phosphoenolpyruvate (R02320, EC 2.7.1.40). Catalysed by pyruvate kinase: pyk, C1192_03875.
- (S)-Malate <=> Fumarate. (S)-Malate <=> Fumarate + H2O (R01082, EC 4.2.1.2). Catalysed by fumarate hydratase D: C1192_03880; fumarate hydratase, class I: C1192_19395, C1192_04195, C1192_08710; fumarate hydratase, class II: fumC (C1192_04200); fumarate hydratase E: C1192_20925.
- Fumarate => Succinate. Quinone + Succinate <=> Hydroquinone + Fumarate (R02164, EC 1.3.5.1). Catalysed by succinate dehydrogenase flavoprotein subunit: C1192_19210; succinate dehydrogenase iron-sulfur subunit: C1192_19215.
- (S)-Malate <=> Oxaloacetate. (S)-Malate + FAD <=> Oxaloacetate + FADH2 (R01257, EC 1.1.5.4). Catalysed by malate dehydrogenase (quinone): mqo (C1192_00850).
- (S)-Lactate => Pyruvate. (S)-Lactate + 2 Ferricytochrome c <=> Pyruvate + 2 Ferrocytochrome c + 2 H+ (R00196, EC 1.1.2.3). Catalysed by L-lactate dehydrogenase (cytochrome): lldD (C1192_17605).
- Ethanol <=> Acetaldehyde. Ethanol + NADP+ <=> Acetaldehyde + NADPH + H+ (R00746, EC 1.1.1.2). Catalysed by alcohol dehydrogenase (NADP+): C1192_11175.
- Acetaldehyde <=> Acetyl-CoA. Acetaldehyde + CoA + NAD+ <=> Acetyl-CoA + NADH + H+ (R00228, EC 1.2.1.10). Catalysed by aldehyde dehydrogenase: C1192_23205; acetaldehyde dehydrogenase / alcohol dehydrogenase: C1192_05890; acetaldehyde dehydrogenase: C1192_10900.
- Acetaldehyde <=> Acetate. Acetaldehyde + NADP+ + H2O <=> Acetate + NADPH + H+ (R00711, EC 1.2.1.-). Catalysed by aldehyde dehydrogenase: C1192_17695.
- Ethanol <=> Acetaldehyde. Ethanol + NAD+ <=> Acetaldehyde + NADH + H+ (R00754, EC 1.1.1.1). Catalysed by S-(hydroxymethyl)glutathione dehydrogenase / alcohol dehydrogenase: C1192_10880; alcohol dehydrogenase: C1192_23215; acetaldehyde dehydrogenase / alcohol dehydrogenase: C1192_05890; alcohol dehydrogenase, propanol-preferring: C1192_04770; alcohol dehydrogenase: C1192_17690.
- (R)-S-Lactoylglutathione => (R)-Lactate. (R)-S-Lactoylglutathione + H2O <=> Glutathione + (R)-Lactate (R01736, EC 3.1.2.6). Catalysed by hydroxyacylglutathione hydrolase: C1192_07575, C1192_11830.
- (R)-Lactaldehyde <=> Methylglyoxal. (R)-Lactaldehyde + NAD+ <=> Methylglyoxal + NADH + H+ (R02527, EC 1.1.1.79). Catalysed by glyoxylate/hydroxypyruvate reductase: C1192_07125.
- Methylglyoxal => Pyruvate. Methylglyoxal + NAD+ + H2O <=> Pyruvate + NADH + H+ (R00203, EC 1.2.1.22). Catalysed by lactaldehyde dehydrogenase / glycolaldehyde dehydrogenase: C1192_05310.
- (S)-Lactaldehyde => (S)-Lactate. (S)-Lactaldehyde + NAD+ + H2O <=> (S)-Lactate + NADH + H+ (R01446, EC 1.2.1.22). Catalysed by lactaldehyde dehydrogenase / glycolaldehyde dehydrogenase: C1192_05310.
- Methylglyoxal => (R)-Lactate. (R)-Lactate <=> Methylglyoxal + H2O (R09796, EC 4.2.1.130). Catalysed by D-lactate dehydratase / protein deglycase: C1192_02055.
- (R)-S-Lactoylglutathione <=> Methylglyoxal. (R)-S-Lactoylglutathione <=> Glutathione + Methylglyoxal (R02530, EC 4.4.1.5). Catalysed by lactoylglutathione lyase: C1192_03985.

[Other genes on the map]
- C1192_15795: glyoxylate/hydroxypyruvate reductase GhrB [K00090; EC 1.1.1.79, 1.1.1.81, 1.1.1.215]
- [EC:4.2.1.2]
- C1192_19220: fumarate reductase subunit

Name of this pathway: Pyruvate metabolism - Escherichia marmotae
KEGG pathway ema00620
Class: Metabolism > Carbohydrate metabolism

[Modules complete in this genome]
- Phosphate acetyltransferase-acetate kinase pathway, acetyl-CoA => acetate (M00579)
- CAM (Crassulacean acid metabolism), dark (M00168)
- Pyruvate oxidation, pyruvate => acetyl-CoA (M00307)
